Heme biosynthesis in Candidatus Uhrbacteria bacterium

Genome GCA_016699205.1 (Other_Bacteria); 2 of 14 orthologous groups present.

- GlnS, Glutamyl-tRNA synthetase (COG0008; EC 6.1.1.17): IPH19_00240 (QQR60890.1, 487 aa)
  tRNA(Glu) + L-glutamate + ATP = L-glutamyl-tRNA(Glu) + AMP + diphosphate
- HemY, Protoporphyrinogen IX oxidase (COG1232; EC 1.3.3.4): IPH19_04680 (QQR60671.1, 428 aa)
  protoporphyrinogen IX + 3 O2 = protoporphyrin IX + 3 H2O2
Not found in this genome: HemA (COG0373), HemL (COG0001), HemB (COG0113), HemC (COG0181), HemD (COG1587), HemE (COG0407), HemF (COG0408), HemN (COG0635), FldA (COG0716), HemJ (COG1981), HemH (COG0276), CysG2 (COG1648)
